Gluconeogenesis in Cardiosporidium cionae

Class: Carbohydrate biosynthesis. Proteins placed by automatic annotation (unreviewed entries).

Member: triose-phosphate isomerase (EC 5.3.1.1). Genes: A0A3Q8UBJ1
  D-glyceraldehyde 3-phosphate = dihydroxyacetone phosphate [RHEA:18585]
Member: phosphoenolpyruvate carboxykinase (ATP) (EC 4.1.1.49). Genes: A0A3Q8UBH4
  oxaloacetate + ATP = phosphoenolpyruvate + ADP + CO2 [RHEA:18617]
